7,8-dihydroneopterin triphosphate biosynthesis in Ophiocordyceps sinensis

Class: Cofactor biosynthesis. Proteins placed by automatic annotation (unreviewed entries).

Other members. Genes: G6O67_002019 (A0A8H4PTE2), G6O67_003105 (A0A8H4V874)
